Glutathione metabolism in Gottfriedia solisilvae

Class: Sulfur metabolism. Proteins placed by automatic annotation (unreviewed entries).

Member: glutathione gamma-glutamate hydrolase (EC 3.4.19.13); gamma-glutamyltransferase (EC 2.3.2.2). Genes: GCM10007380_07810 (A0A8J3ACQ8)
  an S-substituted glutathione + H2O = an S-substituted L-cysteinylglycine + L-glutamate [RHEA:59468]
  glutathione + H2O = L-cysteinylglycine + L-glutamate [RHEA:28807]
  an N-terminal (5-L-glutamyl)-[peptide] + an alpha-amino acid = 5-L-glutamyl amino acid + an N-terminal L-alpha-aminoacyl-[peptide] [RHEA:23904]
